Heme O biosynthesis in Nitrososphaera viennensis EN76

Class: Porphyrin-containing compound metabolism. Proteins placed by automatic annotation (unreviewed entries).

Sub-pathway: heme O from protoheme
Step 1 of 1: heme o synthase (EC 2.5.1.141). Genes: ctaB-1 (NVIE_003410, A0A060HMV6), ctaB-2 (NVIE_024370, A0A060HUC0)
  heme b + (2E,6E)-farnesyl diphosphate + H2O = Fe(II)-heme o + diphosphate [RHEA:28070]
